A KEGG organism pathway
Organism: Neobacillus cucumis (Prokaryotes > Bacteria > Bacilli > Neobacillus)
Projected from a reference pathway through KEGG orthologs, so not all of it need apply to this organism.
Only part of this genome's gene assignments is listed here.

Reaction sequence 1 (genes listed for only part of it):
1) Phenylacetic acid => Phenylacetyl-CoA. ATP + Phenylacetic acid + CoA <=> AMP + Diphosphate + Phenylacetyl-CoA (R02539, EC 6.2.1.30). Catalysed by phenylacetate-CoA ligase: paaF (QNK12_10410), paaF (QNK12_13955).
2) Phenylacetyl-CoA => 2-(1,2-Epoxy-1,2-dihydrophenyl)acetyl-CoA. Phenylacetyl-CoA + Oxygen + NADPH + H+ <=> 2-(1,2-Epoxy-1,2-dihydrophenyl)acetyl-CoA + H2O + NADP+ (R09838, EC 1.14.13.149). Catalysed by ring-1,2-phenylacetyl-CoA epoxidase subunit PaaA: paaG (QNK12_10415), QNK12_26005; ring-1,2-phenylacetyl-CoA epoxidase subunit PaaB: paaB (QNK12_10420); ring-1,2-phenylacetyl-CoA epoxidase subunit PaaC: paaC (QNK12_10425); ring-1,2-phenylacetyl-CoA epoxidase subunit PaaD: paaJ (QNK12_10430).
3) 2-(1,2-Epoxy-1,2-dihydrophenyl)acetyl-CoA <=> 2-Oxepin-2(3H)-ylideneacetyl-CoA (R09837, EC 5.3.3.18). Catalysed by 2-(1,2-epoxy-1,2-dihydrophenyl)acetyl-CoA isomerase: QNK12_10445, QNK12_18895, QNK12_20120.
4) 2-Oxepin-2(3H)-ylideneacetyl-CoA => 3-Oxo-5,6-dehydrosuberyl-CoA semialdehyde. Reaction R09836.
5) 3-Oxo-5,6-dehydrosuberyl-CoA semialdehyde => 3-Oxo-5,6-dehydrosuberyl-CoA. Reaction R09820.
6) 3-Oxo-5,6-dehydrosuberyl-CoA => 5-Carboxy-2-pentenoyl-CoA. 3-Oxo-5,6-dehydrosuberyl-CoA + CoA <=> 5-Carboxy-2-pentenoyl-CoA + Acetyl-CoA (R09839, EC 2.3.1.223). Catalysed by 2-(1,2-epoxy-1,2-dihydrophenyl)acetyl-CoA isomerase: QNK12_10445, QNK12_18895, QNK12_20120.
7) 5-Carboxy-2-pentenoyl-CoA => (3S)-3-Hydroxyadipyl-CoA. 5-Carboxy-2-pentenoyl-CoA + H2O <=> (3S)-3-Hydroxyadipyl-CoA (R06942, EC 4.2.1.17). Catalysed by enoyl-CoA hydratase: QNK12_10440.
8) (3S)-3-Hydroxyadipyl-CoA => 3-Oxoadipyl-CoA. (3S)-3-Hydroxyadipyl-CoA + NAD+ <=> 3-Oxoadipyl-CoA + NADH + H+ (R06941, EC 1.1.1.157). Catalysed by 3-hydroxybutyryl-CoA dehydrogenase: QNK12_10455, QNK12_18815, QNK12_19325, QNK12_19925, QNK12_28360, QNK12_30420.
9) 3-Oxoadipyl-CoA => Succinyl-CoA. Reaction R00829.

Further reactions:
  2-Hydroxy-2,4-pentadienoate => 4-Hydroxy-2-oxopentanoate. 2-Hydroxy-2,4-pentadienoate + H2O <=> 4-Hydroxy-2-oxopentanoate (R02601, EC 4.2.1.80). Catalysed by 2-keto-4-pentenoate hydratase: QNK12_05490.
  4-Hydroxy-2-oxopentanoate => Acetaldehyde. Acetaldehyde + Pyruvate <=> 4-Hydroxy-2-oxopentanoate (R00750, EC 4.1.3.39). Catalysed by 4-hydroxy 2-oxovalerate aldolase: dmpG (QNK12_05505), QNK12_09590, QNK12_25615.
  Acetaldehyde <=> Acetyl-CoA. Acetaldehyde + CoA + NAD+ <=> Acetyl-CoA + NADH + H+ (R00228, EC 1.2.1.10). Catalysed by acetaldehyde dehydrogenase: QNK12_05500.
  Phenylpyruvate <=> L-Phenylalanine. L-Phenylalanine + 2-Oxoglutarate <=> Phenylpyruvate + L-Glutamate (R00694, EC 2.6.1.1, 2.6.1.9). Catalysed by aspartate aminotransferase: QNK12_21835; histidinol-phosphate aminotransferase: hisC (QNK12_21975), hisC (QNK12_22070), hisC (QNK12_22085); aspartate aminotransferase: QNK12_04450.
  D-Phenylalanine => Phenylpyruvate. D-Phenylalanine + H2O + Quinone <=> Phenylpyruvate + Ammonia + Hydroquinone (R01374, EC 1.4.5.1). Catalysed by D-amino-acid dehydrogenase: QNK12_28870.
  Phenylpyruvate => 2-Hydroxyphenylacetate. Phenylpyruvate + Oxygen <=> 2-Hydroxyphenylacetate + CO2 (R01372, EC 1.13.11.27). Catalysed by 4-hydroxyphenylpyruvate dioxygenase: hppD (QNK12_20510).
  D-Phenylalanine <=> Phenylpyruvate. D-Phenylalanine + 2-Oxoglutarate <=> Phenylpyruvate + D-Glutamate (R01582, EC 2.6.1.21). Catalysed by D-alanine transaminase: dat (QNK12_29635).
  L-Phenylalanine <=> Phenylpyruvate. L-Phenylalanine + H2O + NAD+ <=> Phenylpyruvate + Ammonia + NADH + H+ (R00688, EC 1.4.1.20). Catalysed by phenylalanine dehydrogenase: QNK12_10370.
  2-Phenylacetamide => Phenylacetic acid. 2-Phenylacetamide + H2O <=> Phenylacetic acid + Ammonia (R02540, EC 3.5.1.4). Catalysed by amidase: QNK12_04015, QNK12_07145.
  L-Phenylalanine => 2-Phenylacetamide. L-Phenylalanine + Oxygen <=> 2-Phenylacetamide + CO2 (R00698, EC 1.11.1.21). Catalysed by catalase-peroxidase: katG (QNK12_07490).
  Phenethylamine <=> Phenylacetaldehyde. Phenethylamine + Oxygen + H2O <=> Phenylacetaldehyde + Ammonia + Hydrogen peroxide (R02613, EC 1.4.3.4). Catalysed by monoamine oxidase: QNK12_13170.
  L-Phenylalanine => L-Tyrosine. Tetrahydrobiopterin + L-Phenylalanine + Oxygen <=> Dihydrobiopterin + L-Tyrosine + H2O (R01795, EC 1.14.16.1). Catalysed by phenylalanine-4-hydroxylase: QNK12_04110.

Name of this pathway: Phenylalanine metabolism - Neobacillus cucumis
KEGG pathway ncm00360
Class: Metabolism > Amino acid metabolism
